EMBL GEMs Mycobacterium longobardum DSM 45394: Fatty Acid Metabolism
Organism: Mycobacterium longobardum DSM 45394
12 reactions and 9 genes.
The model file names no subsystems; reactions are grouped by the subsystem or pathway that their identifiers have in BiGG, VMH, KEGG or MetaCyc, so a group may be only a fragment of its pathway.

- H+ + NADPH + O2 + Palmitoyl-CoA (n-C16:0CoA) => 2 H2O + Hexadecenoyl-CoA (n-C16:1CoA) + NADP+ in the cytosol. Palmitoyl CoA desaturase  n C160CoA   n C161CoA (EC 1.14.19.1), encoded by WP_085266840.1.
- H+ + NADPH + O2 + Stearoyl-CoA (n-C18:0CoA) => 2 H2O + NADP+ + Octadecenoyl-CoA (n-C18:1CoA) in the cytosol. Stearoyl CoA desaturase  n C180CoA   n C181CoA (EC 1.14.19.1), encoded by WP_085264136.1 or WP_085264719.1.
- ATP + 9 CoA + 7 FAD + 8 H2O + 8 NAD+ + Octadecenoate (n-C18:1) => 9 Acetyl-CoA + AMP + 7 FADH2 + 8 H+ + 8 NADH + Diphosphate in the cytosol. FAO10, encoded by WP_085264857.1 and WP_085264988.1 and WP_085264989.1 and WP_085265289.1.
- ATP + 8 CoA + 6 FAD + 7 H2O + Hexadecenoate (n-C16:1) + 7 NAD+ => 8 Acetyl-CoA + AMP + 6 FADH2 + 7 H+ + 7 NADH + Diphosphate in the cytosol. FAO11, encoded by WP_085264857.1 and WP_085264988.1 and WP_085264989.1 and WP_085265289.1.
- ATP + 8 CoA + 7 FAD + 7 H2O + Hexadecanoate (n-C16:0) + 7 NAD+ => 8 Acetyl-CoA + AMP + 7 FADH2 + 7 H+ + 7 NADH + Diphosphate in the cytosol. Fatty acid oxidation (n-C16:0), encoded by WP_085264857.1 and WP_085264988.1 and WP_085264989.1 and WP_085265289.1.
- ATP + 9 CoA + 8 FAD + 8 H2O + 8 NAD+ + Octadecanoate (n-C18:0) => 9 Acetyl-CoA + AMP + 8 FADH2 + 8 H+ + 8 NADH + Diphosphate in the cytosol. Fatty acid oxidation (octadecanoate), encoded by WP_085264857.1 and WP_085264988.1 and WP_085264989.1 and WP_085265289.1.
- Decanoate (n-C10:0) + 3 H+ + Malonyl-CoA + 2 NADPH => CO2 + CoA + Dodecanoate (n-C12:0) + H2O + 2 NADP+ in the cytosol. Fatty acid synthase  n C120 (EC 2.3.1.85), no gene assigned.
- Dodecanoate (n-C12:0) + 3 H+ + Malonyl-CoA + 2 NADPH => CO2 + CoA + H2O + 2 NADP+ + Tetradecanoate (n-C14:0) in the cytosol. Fatty acid synthase  n C140 (EC 2.3.1.85), encoded by WP_085264803.1.
- ATP + 7 CoA + 6 FAD + 6 H2O + 6 NAD+ + Tetradecanoate (n-C14:0) => 7 Acetyl-CoA + AMP + 6 FADH2 + 6 H+ + 6 NADH + Diphosphate in the cytosol. Fatty acid oxidation (tetradecanoate), encoded by WP_085264857.1 and WP_085264988.1 and WP_085264989.1 and WP_085265289.1.
- 3 H+ + Malonyl-CoA + 2 NADPH + Octadecanoate (n-C18:0) => CO2 + CoA + H2O + 2 NADP+ + Arachidic acid in the cytosol. FAS200, no gene assigned.
- H+ + Malonyl-CoA => Acetyl-CoA + CO2 in the cytosol. Malonyl-CoA Decarboxylase cytoplasmic (EC 4.1.1.9), encoded by WP_085263496.1.
- H2O + Phosphatidyl 1D myo inositol => 1,2-Diacyl-sn-glycerol (dihexadecanoyl, n-C16:0) + H+ + 1D-myo-Inositol 1-phosphate in the cytosol. PLCD, no gene assigned.

Genes: WP_085266840.1, WP_085264136.1, WP_085264719.1, WP_085264857.1, WP_085264988.1, WP_085264989.1, WP_085265289.1, WP_085264803.1, WP_085263496.1